FMN biosynthesis in Xenorhabdus szentirmaii DSM 16338

Class: Cofactor biosynthesis. Proteins placed by automatic annotation (unreviewed entries).

Sub-pathway: FMN from riboflavin (ATP route)
Step 1 of 1: riboflavin kinase (EC 2.7.1.26); FAD synthase (EC 2.7.7.2). Genes: ribF (XSR1_490014, W1J532)
  riboflavin + ATP = FMN + ADP + H(+) [RHEA:14357]
  FMN + ATP + H(+) = FAD + diphosphate [RHEA:17237]
